CTP biosynthesis via de novo pathway in Halorubrum lipolyticum DSM 21995

Class: Pyrimidine metabolism. Proteins placed by automatic annotation (unreviewed entries).

Sub-pathway: UDP from UMP (UMPK route)
Step 1 of 1: UMP kinase (EC 2.7.4.22). Genes: pyrH (C469_14401, M0NMA6)
  UMP + ATP = UDP + ADP [RHEA:24400]

Sub-pathway: CTP from UDP
Step 2 of 2: CTP synthase (glutamine hydrolyzing) (EC 6.3.4.2). Genes: pyrG (C469_15393, M0NJ55)
  UTP + L-glutamine + ATP + H2O = CTP + L-glutamate + ADP + phosphate + 2 H(+) [RHEA:26426]
  L-glutamine + H2O = L-glutamate + NH4(+) [RHEA:15889]
  UTP + NH4(+) + ATP = CTP + ADP + phosphate + 2 H(+) [RHEA:16597]
